EMBL GEMs Streptococcus entericus DSM 14446: Sterol Biosynthesis
Organism: Streptococcus entericus DSM 14446
6 reactions and 3 genes.
The model file names no subsystems; reactions are grouped by the subsystem or pathway that their identifiers have in BiGG, VMH, KEGG or MetaCyc, so a group may be only a fragment of its pathway.

1. Mevalonate kinase  atp, EC 2.7.1.36
   ATP + R Mevalonate → ADP + H+ + R 5 Phosphomevalonate  (cytosol)
   Genes: WP_018367391.1

2. Phosphomevalonate kinase, EC 2.7.4.2
   ATP + R 5 Phosphomevalonate → ADP + R 5 Diphosphomevalonate  (cytosol)
   Genes: WP_018367393.1

3. Diphosphomevalonate decarboxylase, EC 4.1.1.33
   ATP + R 5 Diphosphomevalonate → ADP + CO2 + Isopentenyl diphosphate + Phosphate  (cytosol)
   Genes: WP_018367392.1

4. Mevalonate kinase  ctp, EC 2.7.1.36
   CTP + R Mevalonate → CDP + H+ + R 5 Phosphomevalonate  (cytosol)
   Genes: WP_018367391.1

5. Mevalonate kinase  gtp, EC 2.7.1.36
   GTP + R Mevalonate → GDP + H+ + R 5 Phosphomevalonate  (cytosol)
   Genes: WP_018367391.1

6. Mevalonate kinase  utp, EC 2.7.1.36
   UTP + R Mevalonate → H+ + UDP + R 5 Phosphomevalonate  (cytosol)
   Genes: WP_018367391.1